EMBL GEMs Lysobacter dokdonensis DS 58: Fatty acid activation
Organism: Lysobacter dokdonensis DS 58
3 reactions and 1 gene.
The model file names no subsystems; reactions are grouped by the subsystem or pathway that their identifiers have in BiGG, VMH, KEGG or MetaCyc, so a group may be only a fragment of its pathway.

reaction | equation | compartment | EC | gene rule | PMID
Fatty acid  CoA ligase  hexadecanoate | ATP + Coenzyme A + Hexadecanoate (n-C16:0) → AMP + Palmitoyl-CoA (n-C16:0CoA) + Diphosphate | cytosol | 6.2.1.3 | WP_036166093.1 | -
Fatty acid  CoA ligase  hexadecenoate | ATP + Coenzyme A + Hexadecenoate (n-C16:1) → AMP + Hexadecenoyl-CoA (n-C16:1CoA) + Diphosphate | cytosol | - | WP_036166093.1 | -
Fatty acid  CoA ligase  octadecenoate | ATP + Coenzyme A + Octadecenoate (n-C18:1) → AMP + Octadecenoyl-CoA (n-C18:1CoA) + Diphosphate | cytosol | - | WP_036166093.1 | -